MapMan bin: Chromatin organisation > post-translational histone modification > histone deacetylation > HD1 histone deacetylase family > class-I histone deacetylase activities > SNL-HDA19 histone deacetylase complex > associated component SAP18
Species: Davidia involucrata
Database: MapMan bin assignment (PLAZA 5.0)
Identifier: 12.3.2.1.1.2.3
Parent bin: Chromatin organisation > post-translational histone modification > histone deacetylation > HD1 histone deacetylase family > class-I histone deacetylase activities > SNL-HDA19 histone deacetylase complex

Genes assigned to this bin (2):
- Dinv32406
- Dinv43738
